Organism: Trochodendron aralioides
Source: MapMan bin assignment (PLAZA 5.0)

ATP-dependent helicase (1):
TAR623G1522

LOS4 helicase-regulatory factor (3):
TAR374G0931, TAR622G0746, TAR374G0522

Regulatory factor (1):
TAR623G0338

MapMan bin: RNA processing > messenger ribonucleoparticle (mRNP) export > mRNP remodeling
Identifier: 16.10.3
Parent bin: RNA processing > messenger ribonucleoparticle (mRNP) export
Child terms with annotated genes: RNA processing > messenger ribonucleoparticle (mRNP) export > mRNP remodeling > ATP-dependent helicase (DBP5/LOS4) (1); RNA processing > messenger ribonucleoparticle (mRNP) export > mRNP remodeling > LOS4 helicase-regulatory factor (GLE1) (3); RNA processing > messenger ribonucleoparticle (mRNP) export > mRNP remodeling > regulatory factor (LNO1) (1)
